Protoporphyrin-IX biosynthesis in Cryobacterium tepidiphilum

Class: Porphyrin-containing compound metabolism. Proteins placed by automatic annotation (unreviewed entries).

Sub-pathway: 5-aminolevulinate from L-glutamyl-tRNA(Glu)
Step 1 of 2: glutamyl-tRNA reductase (EC 1.2.1.70). Genes: hemA (EEJ31_01960, A0A3M8LQI6)
  (S)-4-amino-5-oxopentanoate + tRNA(Glu) + NADP(+) = L-glutamyl-tRNA(Glu) + NADPH + H(+) [RHEA:12344]
Step 2 of 2: glutamate-1-semialdehyde 2,1-aminomutase (EC 5.4.3.8). Genes: hemL (EEJ31_02020, A0A3M8LNT2)
  (S)-4-amino-5-oxopentanoate = 5-aminolevulinate [RHEA:14265]

Sub-pathway: coproporphyrinogen-III from 5-aminolevulinate
Step 1 of 4: porphobilinogen synthase (EC 4.2.1.24). Genes: hemB (EEJ31_02015, A0A3M8LQL6)
  2 5-aminolevulinate = porphobilinogen + 2 H2O + H(+) [RHEA:24064]
Step 3 of 4: uroporphyrinogen-III synthase (EC 4.2.1.75). Genes: EEJ31_02010 (A0A3M8LNL8)
  hydroxymethylbilane = uroporphyrinogen III + H2O [RHEA:18965]
Step 4 of 4: uroporphyrinogen decarboxylase (EC 4.1.1.37). Genes: hemE (EEJ31_01965, A0A3M8LNS1)
  uroporphyrinogen III + 4 H(+) = coproporphyrinogen III + 4 CO2 [RHEA:19865]
